Clusters of the STRING functional association network
Organism: Pseudomonas putida KT2440

Phenylalanine transport, and Domain of unknown function (DUF3382): livF-II, braF, braE, braD, PP_4867
Branched-chain amino acid transport system / permease component, and Periplasmic binding protein domain: PP_0615, PP_0616, PP_0617, PP_0618, PP_0619
Mixed, incl. Periplasmic binding protein, and Branched-chain amino acid transport system / permease component: PP_2747, PP_2748, PP_2749, PP_2750, PP_2751, PP_2752, PP_2753, PP_2766, PP_2767, PP_2768, PP_2769, PP_2770
Mixed, incl. Branched-chain amino acid ATP-binding cassette transporter, and Periplasmic binding protein: PP_2766, PP_2767, PP_2768, PP_2769, PP_2770
Periplasmic binding protein, and Branched-chain amino acid transport system / permease component: PP_2747, PP_2748, PP_2749, PP_2750, PP_2751
Mixed, incl. Nickel cation binding, and ABC transporter: ureD, ureA, ureB, ureC, ureE, ureJ, ureF, ureG, urtA, urtB, urtC, urtD, urtE
Urea metabolic process, and Nickel insertion: ureA, ureB, ureC, ureE, ureF, ureG
Mixed, incl. ABC transporter, and Armadillo-type fold: urtA, urtB, urtC, urtD, urtE
Mostly uncharacterized, incl. MatE, and Iron-containing redox enzyme: PP_0181, PP_0182, PP_0569, PP_1837, PP_1839, PP_1840, PP_2703, PP_2704, PP_2705, PP_2706, PP_2708, PP_2709, PP_2710, PP_2711, PP_2712, PP_2713, PP_2714, PP_4705, PP_4706
Mostly uncharacterized, incl. Iron-containing redox enzyme, and Two-component sensor kinase N-terminal: PP_2703, PP_2704, PP_2705, PP_2706, PP_2708, PP_2709, PP_2710, PP_2711, PP_2712, PP_2713, PP_2714
Mixed, incl. Iron-containing redox enzyme, and Steroid metabolic process: PP_2708, PP_2709, PP_2710, PP_2711, PP_2712
Mixed, incl. MatE, and Cardiolipin synthase N-terminal: PP_0569, PP_1837, PP_1839, PP_1840, PP_4705, PP_4706
Mixed, incl. Carbohydrate transport, and Branched-chain amino acid transport system / permease component: gltR-II, PP_1013, yihS, gtsA, gtsB, gtsC, gtsD, oprB-I, yeaD, oprB-II, PP_2259, PP_2260, PP_2261, PP_2262, PP_2263, PP_2264, PP_2370, PP_2372, PP_2373, endX, PP_2452, rbsB, rbsA-I, rbsC, rbsR, rbsK, rbsD, PP_2685, PP_2686, PP_2687, PP_2688, PP_2754, sfnB, PP_2756, PP_2757, PP_2758, rbsA-II, PP_2760, PP_2761, quiA, oprB-III, PP_4770, PP_4798, PP_5505
Mixed, incl. Carbohydrate transport, and PGBD superfamily: gltR-II, PP_1013, yihS, gtsA, gtsB, gtsC, gtsD, oprB-I, yeaD, oprB-II, PP_2259, PP_2260, PP_2261, PP_2262, PP_2263, PP_2264, PP_2685, PP_2686, PP_2687, PP_2688, quiA, oprB-III, PP_4770, PP_4798, PP_5505
Carbohydrate transport, and PGBD superfamily: gltR-II, PP_1013, yihS, gtsA, gtsB, gtsC, gtsD, oprB-I, yeaD, PP_4798
Mixed, incl. MalK, OB fold domain, and Porin: gtsA, gtsB, gtsC, gtsD, oprB-I
Mixed, incl. ABC transporter, ferric cation import, FbpC, and Proteasome core complex: PP_2259, PP_2260, PP_2261, PP_2262, PP_2263, PP_2264, PP_2685, PP_2686, PP_2687, PP_2688, PP_5505
ABC transporter, ferric cation import, FbpC, and ABC-type carbohydrate transporter activity: PP_2260, PP_2261, PP_2262, PP_2263, PP_2264
Mixed, incl. Regulation of cell shape, and Cell division site: PP_0435, yfhM, pbpC, murJ, mreB, mreC, mreD, murA, PP_1026, mltF, mraZ, rsmH, ftsL, ftsI, murE, murF, mraY, murD, ftsW, murG, murC, ddlB, ftsQ, ftsA, ftsZ, ftsB, PP_1622, alaA, murB, pabC, yceG, ycfH, PP_2130, ltg, alr, mrdA-I, mltD, zipA, ddlA, mrcB, mrdB, mrdA-II, PP_5057, ctpA, PP_5059, mrcA, PP_5090, ygdD, mtgA, ftsX, ftsE, dadX, PP_5323, ddl
Mixed, incl. Periplasmic binding protein, and D-ribose metabolic process: PP_2370, PP_2372, PP_2373, rbsB, rbsA-I, rbsC, rbsR, rbsK, rbsD, PP_2754, sfnB, PP_2756, PP_2757, PP_2758, rbsA-II, PP_2760, PP_2761
Mixed, incl. Periplasmic binding protein, and D-ribose metabolic process: rbsB, rbsA-I, rbsC, rbsR, rbsK, rbsD, PP_2757, PP_2758, rbsA-II, PP_2760, PP_2761
Regulation of cell shape, and Reproduction: yfhM, pbpC, murJ, mreB, mreC, mreD, murA, mraZ, rsmH, ftsL, ftsI, murE, murF, mraY, murD, ftsW, murG, murC, ddlB, ftsQ, ftsA, ftsZ, ftsB, alaA, murB, alr, mrdA-I, zipA, ddlA, mrcB, mrdB, mrdA-II, mrcA, PP_5090, dadX, ddl
Periplasmic binding protein, and Pentose transmembrane transport: PP_2757, PP_2758, rbsA-II, PP_2760, PP_2761
Cell shape, and Reproduction: murJ, mreB, mreC, mreD, murA, mraZ, rsmH, ftsL, ftsI, murE, murF, mraY, murD, ftsW, murG, murC, ddlB, ftsQ, ftsA, ftsZ, ftsB, murB, mrdA-I, zipA, mrdB, mrdA-II, PP_5090, ddl
Cell shape, and rRNA (cytosine) methyltransferase activity: murJ, mreB, mreC, mreD, murA, mraZ, rsmH, ftsI, murE, murF, mraY, murD, ftsW, murG, murC, ddlB, ftsA, ftsZ, murB, mrdA-I, mrdB, mrdA-II, ddl
Mostly uncharacterized, incl. Putative ATP-dependent zinc protease, and Protein of unknown function (DUF2388): PP_0091, PP_0092, PP_0093, PP_0149, PP_0150, PP_0151, PP_0152, PP_0153, rimK, PP_0249, PP_0331, PP_0332, PP_0333, PP_0334, PP_0676, PP_0677, PP_0678, PP_0679, PP_0680, PP_0682, PP_0683, fklB-I, PP_1921, PP_2330, PP_2331, PP_2332, PP_2374, PP_2978, PP_3176, PP_3177, PP_3771, PP_3772, PP_4113, PP_4114, PP_4115, PP_5659
Mixed, incl. Protein of unknown function (DUF2388), and Domain of unknown function DUF4105: PP_0091, PP_0092, PP_0093, PP_0149, PP_0150, PP_0151, PP_0152, PP_0153, PP_0676, PP_0677, PP_0678, PP_0679, PP_0680, PP_0682, PP_0683, fklB-I, PP_2374, PP_3176, PP_3177, PP_3771, PP_3772
Mostly uncharacterized, incl. Domain of unknown function DUF4105, and Protein of unknown function DUF6482: PP_0091, PP_0092, PP_0093, PP_0676, PP_0677, PP_0678, PP_0679, PP_0680, PP_0682, PP_0683, fklB-I, PP_2374
Mixed, incl. Domain of unknown function DUF4105, and DNA-templated transcription, elongation: PP_0676, PP_0677, PP_0678, PP_0679, PP_2374
Peptidoglycan synthesis, and rRNA (cytosine) methyltransferase activity: murJ, murA, mraZ, rsmH, ftsI, murE, murF, mraY, murD, ftsW, murG, murC, ddlB, ftsA, ftsZ, murB, ddl
Protein of unknown function (DUF2388), and Domain of unknown function DUF4105: PP_0149, PP_0150, PP_0151, PP_0152, PP_0153
Mur ligase, C-terminal, and Vancomycin resistance: ftsI, murE, murF, mraY, murD, ftsW, murG, murC, ddlB, ftsA, ftsZ
Mixed, incl. Putative ATP-dependent zinc protease, and RimK-like ATP-grasp domain: rimK, PP_0249, PP_0331, PP_0332, PP_0333, PP_0334, PP_1921, PP_2330, PP_2331, PP_2332, PP_2978, PP_4113, PP_4114, PP_4115, PP_5659
Putative ATP-dependent zinc protease, and RimK-like ATP-grasp domain: rimK, PP_0249, PP_2330, PP_2331, PP_2332, PP_2978
Mur ligase, C-terminal, and Glycosyl transferase family 4: murE, murF, mraY, murD, murG, murC
Mixed, incl. Subtilase family, and NolW-like: PP_1921, PP_4113, PP_4114, PP_4115, PP_5659
Mixed, incl. Sugar transporter, conserved site, and CNNM, transmembrane domain: pcaT, yhjE, PP_1459, PP_1460, PP_1466, PP_2421, PP_2422, PP_2424, PP_2553, PP_2798, PP_3666, PP_4206, PP_4207, PP_4296, PP_4433, PP_4628, PP_5330, PP_5702
Major facilitator, sugar transporter-like, and Sugar transporter, conserved site: pcaT, PP_2553, PP_4206, PP_4207, PP_4433, PP_5330
Mixed, incl. Regulation of signaling, and Alkylhydroperoxidase AhpD core: PP_2421, PP_2422, PP_2424, PP_2798, PP_3666
Mixed, incl. DNA binding HTH domain, AraC-type, and Antibiotic biosynthesis monooxygenase domain: PP_1274, PP_1275, PP_1276, PP_1313, PP_1395, PP_1711, PP_2070, PP_2071, PP_2072, PP_2073, PP_2074, PP_2211, PP_2233, PP_2234, PP_2235, PP_2425, PP_2429, PP_2430, PP_2481, gabP-II, PP_2651, PP_2851, PP_2879, PP_2880, PP_2881, PP_2882, PP_2950, PP_2951, PP_2953, PP_2954, PP_2960, PP_3022, PP_3439, PP_3440, PP_3441, PP_3442, PP_3444, PP_3445, PP_3520, PP_3564, PP_3640, PP_3659, PP_3665, PP_3753, PP_3756, PP_3791, PP_4511, PP_4553, PP_4554, PP_4555, PP_4556, PP_4557, PP_4558, PP_4602, PP_4603, PP_4604, PP_4605, PP_5244
